A KEGG organism pathway
Organism: Candidatus Nitrospira inopinata (Prokaryotes > Bacteria > Nitrospirota > Nitrospira)
Genes are placed on KEGG's reference pathway by orthology. The organism may not use every step.

[Reactions]
* Cyclohexane-1-carboxylate => trans-4-Hydroxycyclohexanecarboxylate. Cyclohexane-1-carboxylate + 2 Reduced ferredoxin + Oxygen + 2 H+ <=> trans-4-Hydroxycyclohexanecarboxylate + 2 Oxidized ferredoxin + H2O (R13327, EC 1.14.15.40). Catalysed by ferredoxin, 2Fe-2S: fdxB (NITINOP_0508), fdx (NITINOP_0977).
* Catechol => 2-Hydroxymuconate semialdehyde. Catechol + Oxygen <=> 2-Hydroxymuconate semialdehyde (R00816, EC 1.13.11.2). Catalysed by catechol 2,3-dioxygenase: NITINOP_0173.
* Crotonoyl-CoA => (S)-3-Hydroxybutanoyl-CoA. (S)-3-Hydroxybutanoyl-CoA <=> Crotonoyl-CoA + H2O (R03026, EC 4.2.1.17). Catalysed by enoyl-CoA hydratase: paaF (NITINOP_0937).
* (S)-3-Hydroxybutanoyl-CoA => Acetoacetyl-CoA. (S)-3-Hydroxybutanoyl-CoA + NADP+ <=> Acetoacetyl-CoA + NADPH + H+ (R01976, EC 1.1.1.157). Catalysed by 3-hydroxybutyryl-CoA dehydrogenase: mmgB (NITINOP_0945).
* Acetoacetyl-CoA => Acetyl-CoA. 2 Acetyl-CoA <=> CoA + Acetoacetyl-CoA (R00238, EC 2.3.1.9). Catalysed by acetyl-CoA C-acetyltransferase: atoB (NITINOP_0946).
* 3-Sulfocatechol => 2-Hydroxymuconate. 3-Sulfocatechol + Oxygen + H2O <=> 2-Hydroxymuconate + Sulfite (R07795, EC 1.13.11.2). Catalysed by catechol 2,3-dioxygenase: NITINOP_0173.

This pathway is Benzoate degradation - Candidatus Nitrospira inopinata.
KEGG pathway nio00362
Class: Metabolism > Xenobiotics biodegradation and metabolism
